Pathway: Protein export - Mucilaginibacter empetricola
KEGG pathway memp03060
Organism: Mucilaginibacter empetricola (Prokaryotes > Bacteria > Bacteroidota > Mucilaginibacter)
Derived from the reference map by orthology, which does not show that the pathway is active here.
Only part of this genome's gene assignments is listed here.
Class: Genetic Information Processing > Folding, sorting and degradation

[Genes]
* ffs (HDF24_15005): signal recognition particle 4.5S RNA [K01983]
* ftsY (HDF24_05725): fused signal recognition particle receptor [K03110]
